DUMP biosynthesis in Apibacter adventoris

Class: Pyrimidine metabolism. Proteins placed by automatic annotation (unreviewed entries).

Sub-pathway: dUMP from dCTP (dUTP route)
Step 2 of 2: dUTP diphosphatase (EC 3.6.1.23). Genes: dut (C4S77_00820, A0A2S8AG65)
  dUTP + H2O = dUMP + diphosphate + H(+) [RHEA:10248]
